Pyridoxal 5'-phosphate salvage in Alkalispirillum mobile

Class: Cofactor metabolism. Proteins placed by automatic annotation (unreviewed entries).

Sub-pathway: pyridoxal 5'-phosphate from pyridoxine 5'-phosphate
Step 1 of 1: pyridoxal 5'-phosphate synthase (EC 1.4.3.5). Genes: pdxH (DFR31_0756, A0A498C708)
  pyridoxine 5'-phosphate + O2 = pyridoxal 5'-phosphate + H2O2 [RHEA:15149]
  pyridoxamine 5'-phosphate + O2 + H2O = pyridoxal 5'-phosphate + H2O2 + NH4(+) [RHEA:15817]
